A KEGG organism pathway
Organism: Thermosulfuriphilus ammonigenes (Prokaryotes > Bacteria > Thermodesulfobacteriota > Thermosulfuriphilus)
The steps and any description are KEGG's general ones. This genome's genes are matched to them by orthology.

Interactions and regulation (reference wiring, genes placed by orthology):
- G4V39_05275 [iscS]/G4V39_06455 [iscS] activates G4V39_05270 [tusA].
- G4V39_01890 [moaD] binds G4V39_01895 [moeB].
- G4V39_05275 [iscS]/G4V39_06455 [iscS] activates G4V39_01895 [moeB].

Genes:
- G4V39_05275: cysteine desulfurase [K04487; EC 2.8.1.7]
- G4V39_06455: cysteine desulfurase [K04487; EC 2.8.1.7]
- G4V39_05270: sulfurtransferase TusA family protein [K04085; EC 2.8.1.-]
- mnmA (G4V39_07150): tRNA 2-thiouridine(34) synthase MnmA [K00566; EC 2.8.1.13]
- G4V39_09625: thiamine biosynthesis protein [K00566; EC 2.8.1.13]
- moaA (G4V39_06595): GTP 3',8-cyclase MoaA [K03639; EC 4.1.99.22]
- G4V39_01890: MoaD/ThiS family protein [K03636]
- G4V39_01895: HesA/MoeB/ThiF family protein [K21029; EC 2.7.7.80]
- moaC (G4V39_07395): cyclic pyranopterin monophosphate synthase MoaC [K03637; EC 4.6.1.17]

The pathway described above: Sulfur relay system - Thermosulfuriphilus ammonigenes
KEGG pathway tav04122
Class: Genetic Information Processing > Folding, sorting and degradation

Ubiquitin and ubiquitin-like proteins (Ubls) are signalling messengers that control many cellular functions, such as cell proliferation, apoptosis, and DNA repair. It is suggested that Ub-protein modification evolved from prokaryotic sulfurtransfer systems. Molybdenum cofactor (Moco) and thiamin are sulfur-containing cofactors whose biosynthesis includes a key sulfur transfer step that uses unique sulfur carrier proteins, MoaD and ThiS. Ubiquitin, MoaD, and ThiS are all structurally related proteins whose C-termini are activated through adenylation by homologous E1-like enzymes. s2T biosynthesis may share similar chemistry with Moco and thiamin synthesis. In Saccharomyces cerevisiae, Urm1 and Uba4 function as part of a ubl protein conjugation system, though they have sequence homology to bacterial sulfur-transfer enzymes and the ability to function in sulfur transfer.
